A KEGG organism pathway
Organism: Rhodococcus sp. 008 (Prokaryotes > Bacteria > Actinomycetota > Rhodococcus)
Derived from the reference map by orthology, which does not show that the pathway is active here.

Reaction sequence 1:
(1) 5-Phospho-alpha-D-ribose 1-diphosphate <=> 1-(5-Phospho-D-ribosyl)-ATP. 1-(5-Phospho-D-ribosyl)-ATP + Diphosphate <=> ATP + 5-Phospho-alpha-D-ribose 1-diphosphate (R01071, EC 2.4.2.17). Catalysed by ATP phosphoribosyltransferase: AOT96_26065.
(2) 1-(5-Phospho-D-ribosyl)-ATP => Phosphoribosyl-AMP. 1-(5-Phospho-D-ribosyl)-ATP + H2O <=> Phosphoribosyl-AMP + Diphosphate (R04035, EC 3.6.1.31). Catalysed by phosphoribosyl-ATP pyrophosphohydrolase: hisE (AOT96_26070).
(3) Phosphoribosyl-AMP => 5-(5-Phospho-D-ribosylaminoformimino)-1-(5-phosphoribosyl)-imidazole-4-carboxamide. Phosphoribosyl-AMP + H2O <=> 5-(5-Phospho-D-ribosylaminoformimino)-1-(5-phosphoribosyl)-imidazole-4-carboxamide (R04037, EC 3.5.4.19). Catalysed by phosphoribosyl-AMP cyclohydrolase: AOT96_27120.
(4) 5-(5-Phospho-D-ribosylaminoformimino)-1-(5-phosphoribosyl)-imidazole-4-carboxamide <=> N-(5'-Phospho-D-1'-ribulosylformimino)-5-amino-1-(5''-phospho-D-ribosyl)-4-imidazolecarboxamide (R04640, EC 5.3.1.16). Catalysed by phosphoribosyl isomerase A: AOT96_27150.
(5) N-(5'-Phospho-D-1'-ribulosylformimino)-5-amino-1-(5''-phospho-D-ribosyl)-4-imidazolecarboxamide => D-erythro-1-(Imidazol-4-yl)glycerol 3-phosphate. N-(5'-Phospho-D-1'-ribulosylformimino)-5-amino-1-(5''-phospho-D-ribosyl)-4-imidazolecarboxamide + L-Glutamine <=> D-erythro-1-(Imidazol-4-yl)glycerol 3-phosphate + 1-(5'-Phosphoribosyl)-5-amino-4-imidazolecarboxamide + L-Glutamate (R04558, EC 4.3.2.10). Catalysed by imidazole glycerol-phosphate synthase subunit HisF: AOT96_27140; imidazole glycerol-phosphate synthase subunit HisH: AOT96_27160.
(6) D-erythro-1-(Imidazol-4-yl)glycerol 3-phosphate => 3-(Imidazol-4-yl)-2-oxopropyl phosphate. D-erythro-1-(Imidazol-4-yl)glycerol 3-phosphate <=> 3-(Imidazol-4-yl)-2-oxopropyl phosphate + H2O (R03457, EC 4.2.1.19). Catalysed by imidazoleglycerol-phosphate dehydratase: AOT96_27170.
(7) 3-(Imidazol-4-yl)-2-oxopropyl phosphate <=> L-Histidinol phosphate. L-Histidinol phosphate + 2-Oxoglutarate <=> 3-(Imidazol-4-yl)-2-oxopropyl phosphate + L-Glutamate (R03243, EC 2.6.1.9). Catalysed by histidinol-phosphate aminotransferase: AOT96_05655, AOT96_12135, AOT96_27175, AOT96_28350.
(8) L-Histidinol phosphate => L-Histidinol. L-Histidinol phosphate + H2O <=> L-Histidinol + Orthophosphate (R03013, EC 3.1.3.15). Catalysed by histidinol-phosphatase (PHP family): AOT96_09030; histidinol-phosphatase: AOT96_21600.
(9) L-Histidinol => L-Histidinal. L-Histidinol + NAD+ <=> L-Histidinal + NADH + H+ (R03012, EC 1.1.1.23). Catalysed by histidinol dehydrogenase: AOT96_27180.
(10) L-Histidinal => L-Histidine. L-Histidinal + H2O + NAD+ <=> L-Histidine + NADH + H+ (R01163, EC 1.1.1.23). Catalysed by histidinol dehydrogenase: AOT96_27180.

Reaction sequence 2 (genes listed for only part of it):
(1) L-Histidine => Urocanate. L-Histidine <=> Urocanate + Ammonia (R01168, EC 4.3.1.3). Catalysed by histidine ammonia-lyase: AOT96_05650, AOT96_05715.
(2) Urocanate => 4-Imidazolone-5-propanoate. 4-Imidazolone-5-propanoate <=> Urocanate + H2O (R02914, EC 4.2.1.49). Catalysed by urocanate hydratase: AOT96_05670.
(3) 4-Imidazolone-5-propanoate => N-Formimino-L-glutamate. 4-Imidazolone-5-propanoate + H2O <=> N-Formimino-L-glutamate (R02288, EC 3.5.2.7). Catalysed by imidazolonepropionase: AOT96_05675.
(4) N-Formimino-L-glutamate => N-Formyl-L-glutamate. Reaction R02286. No gene is listed for this step.
(5) N-Formyl-L-glutamate => L-Glutamate. Reaction R00525. No gene is listed for this step.
* Alternative to steps 4-5: N-Formimino-L-glutamate => L-Glutamate. N-Formimino-L-glutamate + H2O <=> L-Glutamate + Formamide (R02285, EC 3.5.3.8). Catalysed by formiminoglutamase: AOT96_05680.

Reaction sequence 3 (genes listed for only part of it):
(1) L-Glutamate + L-Cysteine => gamma-L-Glutamyl-L-cysteine. ATP + L-Glutamate + L-Cysteine <=> ADP + Orthophosphate + gamma-L-Glutamyl-L-cysteine (R00894, EC 6.3.2.2). Catalysed by glutamate---cysteine ligase: AOT96_01805.
(2) New starting compound: L-Histidine => Hercynine. L-Histidine + 3 S-Adenosyl-L-methionine + H+ <=> Hercynine + 3 S-Adenosyl-L-homocysteine (R01169, EC 2.1.1.44). Catalysed by L-histidine Nalpha-methyltransferase: AOT96_01790.
(3) gamma-L-Glutamyl-L-cysteine + Hercynine => gamma-L-Glutamyl-S-(hercyn-2-yl)-L-cysteine S-oxide. Hercynine + gamma-L-Glutamyl-L-cysteine + Oxygen <=> gamma-L-Glutamyl-S-(hercyn-2-yl)-L-cysteine S-oxide + H2O (R11013, EC 1.14.99.50). Catalysed by gamma-glutamyl hercynylcysteine S-oxide synthase: AOT96_01800.
(4) gamma-L-Glutamyl-S-(hercyn-2-yl)-L-cysteine S-oxide => S-(Hercyn-2-yl)-L-cysteine S-oxide. gamma-L-Glutamyl-S-(hercyn-2-yl)-L-cysteine S-oxide + H2O <=> S-(Hercyn-2-yl)-L-cysteine S-oxide + L-Glutamate (R11021, EC 3.5.1.118). Catalysed by gamma-glutamyl hercynylcysteine S-oxide hydrolase: AOT96_01795.
(5) S-(Hercyn-2-yl)-L-cysteine S-oxide => Ergothioneine. Reaction R11023. No gene is listed for this step.

Further reactions:
* Imidazole-4-acetaldehyde => Imidazole-4-acetate. Imidazole-4-acetaldehyde + NAD+ + H2O <=> Imidazole-4-acetate + NADH + H+ (R04065, EC 1.2.1.3). Catalysed by aldehyde dehydrogenase (NAD+): AOT96_08940, AOT96_13315, AOT96_15845, AOT96_27020, AOT96_30700, AOT96_31855, AOT96_32115.
* N-Methylhistamine => Methylimidazole acetaldehyde. N-Methylhistamine + H2O + Oxygen <=> Methylimidazole acetaldehyde + Ammonia + Hydrogen peroxide (R04674, EC 1.4.3.4). Catalysed by monoamine oxidase: AOT96_16755.

Name of this pathway: Histidine metabolism - Rhodococcus sp. 008
KEGG pathway rhod00340
Class: Metabolism > Amino acid metabolism

Modules complete in this genome:
* Histidine biosynthesis, PRPP => histidine (M00026)
* Histidine degradation, histidine => N-formiminoglutamate => glutamate (M00045)
